RNA processing > pre-mRNA splicing > spliceosome-associated non-snRNP MOS4-associated complex (MAC) > recruitment to spliceosome
Aegilops tauschii, MapMan bin assignment (PLAZA 5.0)

Identifier: 16.2.5.3
Parent bin: RNA processing > pre-mRNA splicing > spliceosome-associated non-snRNP MOS4-associated complex (MAC)
Child terms with annotated genes: RNA processing > pre-mRNA splicing > spliceosome-associated non-snRNP MOS4-associated complex (MAC) > recruitment to spliceosome > arginine methyltransferase (PRMT5/CAU1) (1)

RNA processing > pre-mRNA splicing > spliceosome-associated non-snRNP MOS4-associated complex (MAC) > recruitment to spliceosome > arginine methyltransferase (PRMT5/CAU1) (1):
- AET6Gv20283300
